Organism: Aspergillus phoenicis ATCC 13157. Proteins placed by automatic annotation (unreviewed entries).

Other members. Genes: M752DRAFT_238089 (A0A370PD85), M752DRAFT_275166 (A0A370PNX8)

Pathway: selenocysteinyl-tRNA(Sec) biosynthesis (aminoacyl-trna biosynthesis) in Aspergillus phoenicis ATCC 13157.
